NAD(+) biosynthesis in Burkholderia cenocepacia J2315

Class: Cofactor biosynthesis. Proteins placed by automatic annotation (unreviewed entries).

Sub-pathway: NAD(+) from deamido-NAD(+) (L-Gln route)
Step 1 of 1: NAD(+) synthase (glutamine-hydrolyzing) (EC 6.3.5.1). Genes: nadE (BCAL2617, B4E8B1)
  deamido-NAD(+) + L-glutamine + ATP + H2O = L-glutamate + AMP + diphosphate + NAD(+) + H(+) [RHEA:24384]

Sub-pathway: iminoaspartate from L-aspartate (dehydrogenase route)
Step 1 of 1: aspartate dehydrogenase (EC 1.4.1.21). Genes: nadX (BCAM1845, B4EMA7)
  L-aspartate + NADP(+) + H2O = oxaloacetate + NH4(+) + NADPH + H(+) [RHEA:11784]
  L-aspartate + NAD(+) + H2O = oxaloacetate + NH4(+) + NADH + H(+) [RHEA:11788]

Sub-pathway: iminoaspartate from L-aspartate (oxidase route)
Step 1 of 1: L-aspartate oxidase (EC 1.4.3.16). Genes: nadB (BCAL2716, B4E8Y9)
  L-aspartate + O2 = iminosuccinate + H2O2 [RHEA:25876]

Sub-pathway: nicotinate D-ribonucleotide from nicotinate
Step 1 of 1: nicotinate phosphoribosyltransferase (EC 6.3.4.21). Genes: pncB (BCAL0972, B4EAK6)
  5-phospho-alpha-D-ribose 1-diphosphate + nicotinate + ATP + H2O = nicotinate beta-D-ribonucleotide + ADP + phosphate + diphosphate [RHEA:36163]

Sub-pathway: quinolinate from L-kynurenine
Step 2 of 3: kynureninase (EC 3.7.1.3). Genes: kynU (BCAL2791, B4E9J0)
  3-hydroxy-L-kynurenine + H2O = 3-hydroxyanthranilate + L-alanine + H(+) [RHEA:25143]
  L-kynurenine + H2O = anthranilate + L-alanine + H(+) [RHEA:16813]

Sub-pathway: quinolinate from iminoaspartate
Step 1 of 1: quinolinate synthase (EC 2.5.1.72). Genes: nadA (BCAL2718, B4E8Z1)
  iminosuccinate + dihydroxyacetone phosphate = quinolinate + phosphate + 2 H2O + H(+) [RHEA:25888]

Sub-pathway: nicotinate D-ribonucleotide from quinolinate
Step 1 of 1: nicotinate-nucleotide diphosphorylase (carboxylating) (EC 2.4.2.19). Genes: nadC (BCAL2717, B4E8Z0)
  nicotinate beta-D-ribonucleotide + CO2 + diphosphate = quinolinate + 5-phospho-alpha-D-ribose 1-diphosphate + 2 H(+) [RHEA:12733]
